Cell wall organisation > cutin and suberin > export > cuticular lipid transfer accessory factor *(LTPG)
Solanum tuberosum, MapMan bin assignment (Mercator4 v7, UniTato)

Identifier: 21.8.4.4
Parent bin: Cell wall organisation > cutin and suberin > export

Genes assigned to this bin (1):
- Soltu.DM.05G011870
